A KEGG organism pathway
Organism: Methylophaga frappieri (Prokaryotes > Bacteria > other Gammaproteobacteria > Methylophaga)
Genes are placed on KEGG's reference pathway by orthology. The organism may not use every step.
Only part of this genome's gene assignments is listed here.

Reactions:
- Phenol => 4-Hydroxybenzoate. 4-Hydroxybenzoate <=> Phenol + CO2 (R01238, EC 4.1.1.61). Catalysed by flavin prenyltransferase: Q7C_2371.

The pathway described above: Aminobenzoate degradation - Methylophaga frappieri
KEGG pathway mec00627
Class: Metabolism > Xenobiotics biodegradation and metabolism
